# A6JVX0
Organism: Rattus norvegicus (translated from human by orthology)
Identifier: A6JVX0

Regulation collected from pathway and interaction resources:
Hhip activates or inhibits A6JVX0 [CancerCellMap, CellPhoneDB, Cui2007, HPMR, HPRD, KEGG, NetPath, SIGNOR, SignaLink3, Wang; PMID 10050855, 11435703, 23331499]
Signalling regulators without a cited paper, each inhibits A6JVX0: A0A8I5ZKD8, Reg3b, Reg3g [KEGG]; Fgf2, Fgfr3 [Wang]
Signalling regulators without a cited paper, each activates A6JVX0: Atf4, Tgfb1 [Wang]; Hhat [KEGG-MEDICUS]
Atf4 (Cyclic AMP-dependent transcription factor ATF-4) induces transcription of A6JVX0 [ExTRI, NTNU.Curated; PMID 19906842, 22879594]
Runx2 induces transcription of A6JVX0 [ExTRI, NTNU.Curated, TRRUST, DoRothEA confidence D; PMID 15107406, 21328448]
Bmal1 induces transcription of A6JVX0 [ExTRI, NTNU.Curated; PMID 22936800]
Ctnnb1 induces transcription of A6JVX0 [TFactS; PMID 12782598]
Pgr induces transcription of A6JVX0 [ExTRI, NTNU.Curated, RegNetwork, TRED, DoRothEA confidence D; PMID 22155565]
Smad4 (SMAD family member 4) induces transcription of A6JVX0 [RegNetwork, TFactS, TRED, DoRothEA confidence A; PMID 14981086]
Tcf7l2 represses transcription of A6JVX0 [NTNU.Curated; PMID 14770182]
Binding partners, no direction known: A6JGM9 [KEGG, KEGG-MEDICUS]